Novobiocin biosynthesis - Thioflavicoccus mobilis
KEGG pathway tmb00401
Organism: Thioflavicoccus mobilis (Prokaryotes > Bacteria > other Gammaproteobacteria > Thioflavicoccus)
Derived from the reference map by orthology, which does not show that the pathway is active here.
Class: Metabolism > Biosynthesis of other secondary metabolites

Reactions
  L-Tyrosine <=> 3-(4-Hydroxyphenyl)pyruvate. L-Tyrosine + 2-Oxoglutarate <=> 3-(4-Hydroxyphenyl)pyruvate + L-Glutamate (R00734, EC 2.6.1.1, 2.6.1.9). Catalysed by aspartate aminotransferase: Thimo_1818; histidinol-phosphate aminotransferase: Thimo_1303, Thimo_2747.
  Prephenate => 3-(4-Hydroxyphenyl)pyruvate. Prephenate + NAD+ <=> 3-(4-Hydroxyphenyl)pyruvate + CO2 + NADH + H+ (R01728, EC 1.3.1.12). Catalysed by prephenate dehydrogenase: Thimo_1304.
